Nucleotide Salvage Pathway in Atopostipes suicloacalis DSM 15692
Subsystem of EMBL GEMs Atopostipes suicloacalis DSM 15692, a genome-scale metabolic model of Atopostipes suicloacalis DSM 15692. It holds 85 reactions and 38 genes.
The model file names no subsystems; reactions are grouped by the subsystem or pathway that their identifiers have in BiGG, VMH, KEGG or MetaCyc, so a group may be only a fragment of its pathway.

1. Adenylate kinase, EC 2.7.4.3
   AMP + ATP <-> 2 ADP  (cytosol)
   Genes: WP_073294617.1 or WP_073297504.1

2. Adentylate kinase (GTP), EC 2.7.4.4
   AMP + GTP <-> ADP + GDP  (cytosol)
   Genes: WP_073294617.1

3. ATP amine hydrolysis (spontaneous), EC 3.5.4.18
   ATP + H+ + H2O -> ITP + Ammonium  (cytosol)
   Genes: none (spontaneous)

4. Adentylate kinase (ITP)
   AMP + ITP <-> ADP + IDP  (cytosol)
   Genes: WP_073294617.1

5. Nucleoside triphosphate pyrophosphorylase (itp), EC 3.6.1.8
   H2O + ITP -> H+ + IMP + Diphosphate  (cytosol)
   Genes: WP_073295878.1 or WP_073296856.1

6. 5'-nucleotidase (IMP), EC 3.1.3.5
   H2O + IMP -> Inosine + Phosphate  (cytosol)
   Genes: WP_073298533.1

7. Purine-nucleoside phosphorylase (Inosine), EC 2.4.2.15
   Inosine + Phosphate <-> Hypoxanthine + Alpha-D-Ribose 1-phosphate  (cytosol)
   Genes: WP_073295470.1 or WP_073297729.1

8. Hypoxanthine phosphoribosyltransferase (Hypoxanthine), EC 2.4.2.8
   Hypoxanthine + 5-Phospho-alpha-D-ribose 1-diphosphate -> IMP + Diphosphate  (cytosol)
   Genes: WP_073296917.1

9. Purine-nucleoside phosphorylase (Deoxyinosine), EC 2.4.2.4
   Deoxyinosine + Phosphate <-> 2-Deoxy-D-ribose 1-phosphate + Hypoxanthine  (cytosol)
   Genes: WP_073295470.1 or WP_073297729.1

10. Deoxyuridine phosphorylase, EC 2.4.2.4
   Deoxyuridine + Phosphate <-> 2-Deoxy-D-ribose 1-phosphate + Uracil  (cytosol)
   Genes: WP_073295470.1 or WP_084136946.1

11. Purine-nucleoside phosphorylase (Deoxyadenosine), EC 2.4.2.1
   Deoxyadenosine + Phosphate <-> 2-Deoxy-D-ribose 1-phosphate + Adenine  (cytosol)
   Genes: WP_073295470.1 or WP_073297729.1

12. Purine-nucleoside phosphorylase (Deoxyguanosine), EC 2.4.2.4
   Deoxyguanosine + Phosphate <-> 2-Deoxy-D-ribose 1-phosphate + Guanine  (cytosol)
   Genes: WP_073295470.1 or WP_073297729.1

13. Thymidine phosphorylase, EC 2.4.2.4
   Phosphate + Thymidine <-> 2-Deoxy-D-ribose 1-phosphate + Thymine  (cytosol)
   Genes: WP_084136946.1

14. Guanine deaminase, EC 3.5.4.3
   Guanine + H+ + H2O -> Ammonium + Xanthine  (cytosol)
   Genes: WP_073298434.1

15. Purine-nucleoside phosphorylase (Xanthosine), EC 2.4.2.1
   Phosphate + Xanthosine <-> Alpha-D-Ribose 1-phosphate + Xanthine  (cytosol)
   Genes: WP_073295470.1 or WP_073297729.1

16. Purine-nucleoside phosphorylase (Adenosine), EC 2.4.2.1
   Adenosine + Phosphate <-> Adenine + Alpha-D-Ribose 1-phosphate  (cytosol)
   Genes: WP_073295470.1 or WP_073297729.1

17. Adenine phosphoribosyltransferase, EC 2.4.2.8
   Adenine + 5-Phospho-alpha-D-ribose 1-diphosphate -> AMP + Diphosphate  (cytosol)
   Genes: WP_073295553.1 or WP_073296803.1

18. Purine-nucleoside phosphorylase (Guanosine), EC 2.4.2.15
   Guanosine + Phosphate <-> Guanine + Alpha-D-Ribose 1-phosphate  (cytosol)
   Genes: WP_073295470.1 or WP_073297729.1

19. Guanine phosphoribosyltransferase, EC 2.4.2.8
   Guanine + 5-Phospho-alpha-D-ribose 1-diphosphate -> GMP + Diphosphate  (cytosol)
   Genes: WP_073295553.1 or WP_073296803.1 or WP_073296917.1

20. Guanylate kinase (GMP:ATP), EC 2.7.4.8
   ATP + GMP <-> ADP + GDP  (cytosol)
   Genes: WP_073296747.1 or WP_073297316.1

21. 5'-nucleotidase (GMP), EC 3.1.3.5
   GMP + H2O -> Guanosine + Phosphate  (cytosol)
   Genes: WP_073298533.1 or WP_073298554.1

22. Pyrimidine-nucleoside phosphorylase (uracil), EC 2.4.2.3
   Phosphate + Uridine <-> Alpha-D-Ribose 1-phosphate + Uracil  (cytosol)
   Genes: WP_084136946.1

23. Uracil phosphoribosyltransferase, EC 2.4.2.9
   5-Phospho-alpha-D-ribose 1-diphosphate + Uracil -> Diphosphate + UMP  (cytosol)
   Genes: WP_073296195.1

24. 5'-nucleotidase (UMP), EC 3.1.3.5
   H2O + UMP -> Phosphate + Uridine  (cytosol)
   Genes: WP_073298533.1 or WP_073298554.1

25. Uridine kinase  ATPUridine, EC 2.7.1.48
   ATP + Uridine -> ADP + H+ + UMP  (cytosol)
   Genes: WP_073298669.1 or WP_073298675.1

26. UMP kinase, EC 2.7.4.4
   ATP + UMP <-> ADP + UDP  (cytosol)
   Genes: WP_073295503.1 or WP_073295586.1

27. Uridine kinase (GTP:Uridine), EC 2.7.1.48
   GTP + Uridine -> GDP + H+ + UMP  (cytosol)
   Genes: WP_073298669.1 or WP_073298675.1

28. Xanthine phosphoribosyltransferase, EC 2.4.2.8
   5-Phospho-alpha-D-ribose 1-diphosphate + Xanthine -> Diphosphate + Xanthosine 5'-phosphate  (cytosol)
   Genes: WP_073297048.1

29. 5'-nucleotidase (XMP), EC 3.1.3.5
   H2O + Xanthosine 5'-phosphate -> Phosphate + Xanthosine  (cytosol)
   Genes: WP_073298533.1 or WP_073298554.1

30. Cytidylate kinase (CMP), EC 2.7.4.25
   ATP + CMP <-> ADP + CDP  (cytosol)
   Genes: WP_073295503.1

31. Nucleoside-diphosphate kinase (ATP:CDP), EC 2.7.4.6
   ATP + CDP <-> ADP + CTP  (cytosol)
   Genes: WP_073294998.1

32. Nucleoside triphosphate pyrophosphorylase (ctp), EC 3.6.1.8
   CTP + H2O -> CMP + H+ + Diphosphate  (cytosol)
   Genes: WP_073296856.1 or WP_073297752.1

33. Ribonucleoside triphosphate reductase  CTP, EC 1.17.4.2
   CTP + Reduced thioredoxin -> DCTP + H2O + Oxidized thioredoxin  (cytosol)
   Genes: WP_073295169.1

34. Nucleoside-diphosphate kinase (ATP:dCDP), EC 2.7.4.6
   ATP + DCDP <-> ADP + DCTP  (cytosol)
   Genes: WP_073294998.1

35. Nucleoside triphosphate pyrophosphorylase (dctp), EC 3.6.1.65
   DCTP + H2O -> DCMP + H+ + Diphosphate  (cytosol)
   Genes: WP_073296856.1 or WP_073297752.1

36. Cytidylate kinase (dCMP), EC 2.7.4.25
   ATP + DCMP <-> ADP + DCDP  (cytosol)
   Genes: WP_073295503.1

37. 5'-nucleotidase (dCMP), EC 3.1.3.89
   DCMP + H2O -> Deoxycytidine + Phosphate  (cytosol)
   Genes: WP_073298554.1

38. Deoxycytidine deaminase, EC 3.5.4.5
   Deoxycytidine + H+ + H2O -> Deoxyuridine + Ammonium  (cytosol)
   Genes: WP_073298336.1

39. Deoxyuridine kinase (ATP:Deoxyuridine), EC 2.7.1.21
   ATP + Deoxyuridine -> ADP + DUMP + H+  (cytosol)
   Genes: WP_073296207.1

40. 5'-nucleotidase (dUMP), EC 3.1.3.89
   DUMP + H2O -> Deoxyuridine + Phosphate  (cytosol)
   Genes: WP_073298554.1

41. Thymidylate synthase, EC 2.1.1.45
   DUMP + 5,10-Methylenetetrahydrofolate -> 7,8-Dihydrofolate + DTMP  (cytosol)
   Genes: WP_073297737.1

42. DTMP kinase, EC 2.7.4.9
   ATP + DTMP <-> ADP + DTDP  (cytosol)
   Genes: WP_073297786.1

43. Nucleoside-diphosphate kinase (ATP:dTDP), EC 2.7.4.6
   ATP + DTDP <-> ADP + DTTP  (cytosol)
   Genes: WP_073294998.1

44. Nucleoside triphosphate pyrophosphorylase (dttp), EC 3.6.1.19
   DTTP + H2O -> DTMP + H+ + Diphosphate  (cytosol)
   Genes: WP_073296856.1

45. 5'-nucleotidase (dTMP), EC 3.1.3.89
   DTMP + H2O -> Phosphate + Thymidine  (cytosol)
   Genes: WP_073298554.1

46. Thymidine kinase (ATP:thymidine), EC 2.7.1.21
   ATP + Thymidine -> ADP + DTMP + H+  (cytosol)
   Genes: WP_073296207.1

47. Uridylate kinase (dUMP), EC 2.7.4.9
   ATP + DUMP <-> ADP + DUDP  (cytosol)
   Genes: WP_073295503.1 or WP_073295586.1 or WP_073297786.1

48. Nucleoside-diphosphate kinase (ATP:dUDP), EC 2.7.4.6
   ATP + DUDP <-> ADP + DUTP  (cytosol)
   Genes: WP_073294998.1

49. DUTP diphosphatase, EC 3.6.1.23
   DUTP + H2O -> DUMP + H+ + Diphosphate  (cytosol)
   Genes: WP_073297623.1

50. Ribonucleoside-diphosphate reductase (CDP), EC 1.17.4.1
   CDP + Reduced thioredoxin -> DCDP + H2O + Oxidized thioredoxin  (cytosol)
   Genes: WP_073295884.1 or WP_073296364.1 or (WP_073296888.1 and WP_073296893.1)

51. Ribonucleoside-diphosphate reductase (CDP) (glutaredoxin)
   CDP + Glutaredoxin (reduced) -> DCDP + Glutaredoxin (oxidized) + H2O  (cytosol)
   Genes: WP_073296888.1 and WP_073296893.1 and WP_073297828.1

52. GTP amine hydrolysis (spontaneous)
   GTP + H+ + H2O -> Ammonium + XTP  (cytosol)
   Genes: none (spontaneous)

53. Nucleoside triphosphate pyrophosphorylase (xtp), EC 3.6.1.66
   H2O + XTP -> H+ + Diphosphate + Xanthosine 5'-phosphate  (cytosol)
   Genes: WP_073295878.1

54. Nucleoside-diphosphate kinase (ATP:GDP), EC 2.7.4.6
   ATP + GDP <-> ADP + GTP  (cytosol)
   Genes: WP_073294998.1

55. Nucleoside-diphosphate kinase (ATP:UDP), EC 2.7.4.6
   ATP + UDP <-> ADP + UTP  (cytosol)
   Genes: WP_073294998.1

56. Nucleoside triphosphate pyrophosphorylase (utp), EC 3.6.1.8
   H2O + UTP -> H+ + Diphosphate + UMP  (cytosol)
   Genes: WP_073296856.1

57. Ribonucleoside triphosphate reductase  UTP, EC 1.17.4.2
   Reduced thioredoxin + UTP -> DUTP + H2O + Oxidized thioredoxin  (cytosol)
   Genes: WP_073295169.1

58. Nicotinate-nucleotide adenylyltransferase, EC 2.7.7.18
   ATP + H+ + Nicotinate D-ribonucleotide <-> Deamino-NAD+ + Diphosphate  (cytosol)
   Genes: WP_073295201.1 or WP_073298646.1

59. 5'-nucleotidase (CMP), EC 3.1.3.91
   CMP + H2O -> Cytidine + Phosphate  (cytosol)
   Genes: WP_073298533.1 or WP_073298554.1

60. Cytidine deaminase, EC 3.5.4.5
   Cytidine + H+ + H2O -> Ammonium + Uridine  (cytosol)
   Genes: WP_073298336.1

61. ATP:cytidine 5'-phosphotransferase, EC 2.7.1.48
   ATP + Cytidine -> ADP + CMP + H+  (cytosol)
   Genes: WP_073298675.1

62. Cytidine kinase (GTP), EC 2.7.1.48
   Cytidine + GTP -> CMP + GDP + H+  (cytosol)
   Genes: WP_073298669.1 or WP_073298675.1

63. 5'-nucleotidase (AMP), EC 3.1.3.5
   AMP + H2O -> Adenosine + Phosphate  (cytosol)
   Genes: WP_073298533.1 or WP_073298554.1

64. Adenosine kinase, EC 2.7.1.74
   Adenosine + ATP -> ADP + AMP + H+  (cytosol)
   Genes: WP_073294344.1 or WP_073294617.1

65. Nucleoside triphosphate pyrophosphorylase (gtp), EC 3.6.1.8
   GTP + H2O -> GMP + H+ + Diphosphate  (cytosol)
   Genes: WP_073296856.1 or WP_073297752.1

66. Nucleoside triphosphate pyrophosphorylase (atp), EC 3.6.1.8
   ATP + H2O -> AMP + H+ + Diphosphate  (cytosol)
   Genes: WP_073296856.1

67. Ribonucleoside-diphosphate reductase (ADP), EC 1.17.4.1
   ADP + Reduced thioredoxin -> DADP + H2O + Oxidized thioredoxin  (cytosol)
   Genes: WP_073295884.1 or WP_073296364.1

68. Deoxyadenylate kinase, EC 2.7.4.3
   ATP + DAMP <-> ADP + DADP  (cytosol)
   Genes: WP_073294617.1 or WP_073296629.1 or WP_073297504.1

69. Nucleoside-diphosphate kinase (ATP:dADP), EC 2.7.4.6
   ATP + DADP <-> ADP + DATP  (cytosol)
   Genes: WP_073294998.1

70. DATP amine hydrolysis (spontaneous)
   DATP + H+ + H2O -> DITP + Ammonium  (cytosol)
   Genes: none (spontaneous)

71. Nucleoside triphosphate pyrophosphorylase (ditp), EC 3.6.1.66
   DITP + H2O -> DIMP + H+ + Diphosphate  (cytosol)
   Genes: WP_073295878.1 or WP_073296856.1

72. 5'-nucleotidase (dIMP)
   DIMP + H2O -> Deoxyinosine + Phosphate  (cytosol)

73. Nucleoside triphosphate pyrophosphorylase (datp), EC 3.6.1.19
   DATP + H2O -> DAMP + H+ + Diphosphate  (cytosol)
   Genes: WP_073296856.1

74. 5'-nucleotidase (dAMP), EC 3.1.3.89
   DAMP + H2O -> Deoxyadenosine + Phosphate  (cytosol)
   Genes: WP_073298554.1

75. Ribonucleoside-diphosphate reductase (ADP) (glutaredoxin)
   ADP + Glutaredoxin (reduced) -> DADP + Glutaredoxin (oxidized) + H2O  (cytosol)
   Genes: WP_073296888.1 and WP_073296893.1 and WP_073297828.1

76. Ribonucleoside-diphosphate reductase (GDP), EC 1.17.4.1
   GDP + Reduced thioredoxin -> DGDP + H2O + Oxidized thioredoxin  (cytosol)
   Genes: WP_073295884.1 or WP_073296364.1 or (WP_073296888.1 and WP_073296893.1)

77. Deoxyguanylate kinase (dGMP:ATP), EC 2.7.4.8
   ATP + DGMP <-> ADP + DGDP  (cytosol)
   Genes: WP_073296747.1 or WP_073297316.1

78. Nucleoside-diphosphate kinase (ATP:dGDP), EC 2.7.4.6
   ATP + DGDP <-> ADP + DGTP  (cytosol)
   Genes: WP_073294998.1

79. Nucleoside triphosphate pyrophosphorylase (dgtp), EC 3.6.1.19
   DGTP + H2O -> DGMP + H+ + Diphosphate  (cytosol)
   Genes: WP_073296856.1 or WP_073297752.1

80. 5'-nucleotidase (dGMP), EC 3.1.3.89
   DGMP + H2O -> Deoxyguanosine + Phosphate  (cytosol)
   Genes: WP_073298554.1

81. Ribonucleoside-diphosphate reductase (GDP) (glutaredoxin)
   GDP + Glutaredoxin (reduced) -> DGDP + Glutaredoxin (oxidized) + H2O  (cytosol)
   Genes: WP_073296888.1 and WP_073296893.1 and WP_073297828.1

82. Ribonucleoside-diphosphate reductase (UDP), EC 1.17.4.1
   Reduced thioredoxin + UDP -> DUDP + H2O + Oxidized thioredoxin  (cytosol)
   Genes: WP_073295884.1 or WP_073296364.1

83. Ribonucleoside-diphosphate reductase (UDP) (glutaredoxin)
   Glutaredoxin (reduced) + UDP -> DUDP + Glutaredoxin (oxidized) + H2O  (cytosol)
   Genes: WP_073296888.1 and WP_073296893.1 and WP_073297828.1

84. Ribonucleoside triphosphate reductase  ATP, EC 1.17.4.2
   ATP + Reduced thioredoxin -> DATP + H2O + Oxidized thioredoxin  (cytosol)
   Genes: WP_073295169.1

85. Ribonucleoside triphosphate reductase  GTP, EC 1.17.4.2
   GTP + Reduced thioredoxin -> DGTP + H2O + Oxidized thioredoxin  (cytosol)
   Genes: WP_073295169.1